Malonyl-CoA biosynthesis in Saccharomycodes ludwigii

Class: Lipid metabolism. Proteins placed by automatic annotation (unreviewed entries).

Sub-pathway: malonyl-CoA from acetyl-CoA
Step 1 of 1: biotin carboxylase (EC 6.3.4.14); acetyl-CoA carboxylase (EC 6.4.1.2). Genes: SCODWIG_01846 (A0A376B5W3)
  N(6)-biotinyl-L-lysyl-[protein] + hydrogencarbonate + ATP = N(6)-carboxybiotinyl-L-lysyl-[protein] + ADP + phosphate + H(+) [RHEA:13501]
  hydrogencarbonate + acetyl-CoA + ATP = malonyl-CoA + ADP + phosphate + H(+) [RHEA:11308]
